Gluconeogenesis in Pseudodesulfovibrio alkaliphilus

Class: Carbohydrate biosynthesis. Proteins placed by automatic annotation (unreviewed entries).

Member: pyruvate, water dikinase (EC 2.7.9.2). Genes: GKC30_04020 (A0A7K1KL49), GKC30_08125 (A0A7K1KND0), GKC30_08170 (A0A7K1KNE6), GKC30_10075 (A0A7K1KQ35), GKC30_12545 (A0A7K1KQV1)
  pyruvate + ATP + H2O = phosphoenolpyruvate + AMP + phosphate + 2 H(+) [RHEA:11364]
Member: triose-phosphate isomerase (EC 5.3.1.1). Genes: tpiA (GKC30_11540, A0A7K1KQA1)
  D-glyceraldehyde 3-phosphate = dihydroxyacetone phosphate [RHEA:18585]
